A KEGG organism pathway
Organism: Cupriavidus nantongensis (Prokaryotes > Bacteria > Betaproteobacteria > Cupriavidus)
Derived from the reference map by orthology, which does not show that the pathway is active here.

Reaction sequence 1 (genes listed for only part of it):
(1) D-Glucose 1-phosphate => ADP-glucose. Reaction R00948. No gene is listed for this step.
(2) ADP-glucose => Amylose. Reaction R02421. No gene is listed for this step.
(3) Amylose <=> Starch (R02110, EC 2.4.1.18). Catalysed by 1,4-alpha-glucan branching enzyme: A2G96_25570.
(4) Starch => Maltodextrin. Starch + n H2O <=> (n+1) Maltodextrin (R11261, EC 3.2.1.68). Catalysed by isoamylase: A2G96_25565.
(5) Maltodextrin <=> 1-alpha-D-[(1->4)-alpha-D-Glucosyl](n-1)-alpha-D-glucopyranoside (R01824, EC 5.4.99.15). Catalysed by (1->4)-alpha-D-glucan 1-alpha-D-glucosylmutase: A2G96_25545.
(6) 1-alpha-D-[(1->4)-alpha-D-Glucosyl](n-1)-alpha-D-glucopyranoside => alpha,alpha-Trehalose. 1-alpha-D-[(1->4)-alpha-D-Glucosyl](n-1)-alpha-D-glucopyranoside + H2O <=> alpha,alpha-Trehalose + Maltodextrin (R11256, EC 3.2.1.141). Catalysed by maltooligosyltrehalose trehalohydrolase: A2G96_25550.

Reaction sequence 2:
(1) Starch => D-Glucose 1-phosphate. Starch + Orthophosphate <=> Amylose + D-Glucose 1-phosphate (R02111, EC 2.4.1.1). Catalysed by glycogen phosphorylase: A2G96_25555; 4-alpha-glucanotransferase: A2G96_25560.
(2) D-Glucose 1-phosphate <=> D-Glucose 6-phosphate (R08639, EC 5.4.2.2). Catalysed by phosphomannomutase / phosphoglucomutase: A2G96_18215.

Further reactions:
  D-Glucose 1-phosphate => UDP-glucose. UTP + D-Glucose 1-phosphate <=> Diphosphate + UDP-glucose (R00289, EC 2.7.7.9). Catalysed by UTP--glucose-1-phosphate uridylyltransferase: A2G96_17385, A2G96_13780.
  D-Glucose 1-phosphate => CDP-glucose. CTP + D-Glucose 1-phosphate <=> Diphosphate + CDP-glucose (R00956, EC 2.7.7.33). Catalysed by glucose-1-phosphate cytidylyltransferase: A2G96_29990.
  D-Glucose => D-Glucose 6-phosphate. ATP + D-Glucose <=> ADP + D-Glucose 6-phosphate (R00299, EC 2.7.1.2). Catalysed by glucokinase: A2G96_31035.
  alpha,alpha-Trehalose => D-Glucose. alpha,alpha-Trehalose + H2O <=> 2 D-Glucose (R00010, EC 3.2.1.28). Catalysed by alpha,alpha-trehalase: treF (A2G96_28570).
  D-Glucose 6-phosphate <=> D-Fructose 6-phosphate (R00771, EC 5.3.1.9). Catalysed by glucose-6-phosphate isomerase: A2G96_10665.
  UDP-glucose + D-Glucose 6-phosphate => alpha,alpha'-Trehalose 6-phosphate. UDP-glucose + alpha-D-Glucose 6-phosphate <=> UDP + alpha,alpha'-Trehalose 6-phosphate (R02737, EC 2.4.1.15). Catalysed by trehalose 6-phosphate synthase: A2G96_03260.
  alpha,alpha'-Trehalose 6-phosphate => alpha,alpha-Trehalose. alpha,alpha'-Trehalose 6-phosphate + H2O <=> alpha,alpha-Trehalose + Orthophosphate (R02778, EC 3.1.3.12). Catalysed by trehalose 6-phosphate phosphatase: A2G96_03250.
  alpha-Maltose 1-phosphate => Amylose. alpha-Maltose 1-phosphate + Amylose(n) <=> Orthophosphate + Amylose(n+2) (R09994, EC 2.4.99.16). Catalysed by starch synthase (maltosyl-transferring): A2G96_25580.
  Starch <=> Dextrin + Maltose (R02112, EC 3.2.1.1). Catalysed by maltose alpha-D-glucosyltransferase / alpha-amylase: A2G96_25575, A2G96_12275.
  Maltose => D-Glucose. Maltose + H2O <=> 2 D-Glucose (R00028, EC 3.2.1.20). Catalysed by alpha-glucosidase: A2G96_12280.
  Maltose <=> alpha,alpha-Trehalose (R01557, EC 5.4.99.16). Catalysed by maltose alpha-D-glucosyltransferase / alpha-amylase: A2G96_25575, A2G96_12275.
  Maltose => D-Glucose + Amylose. Amylose + n D-Glucose <=> n Maltose (R05196, EC 2.4.1.25). Catalysed by 4-alpha-glucanotransferase: A2G96_25560.
  Maltodextrin => Maltose. Maltodextrin + H2O <=> Maltose (R11262, EC 3.2.1.1). Catalysed by maltose alpha-D-glucosyltransferase / alpha-amylase: A2G96_25575, A2G96_12275.
  Sucrose => D-Glucose + D-Fructose. Sucrose + H2O <=> D-Fructose + D-Glucose (R00801, EC 3.2.1.20). Catalysed by alpha-glucosidase: A2G96_12280.

Name of this pathway: Starch and sucrose metabolism - Cupriavidus nantongensis
KEGG pathway cnan00500
Class: Metabolism > Carbohydrate metabolism
